Gut microbiome atlas model msp_0137: Pentose and glucuronate interconversions
Organism: unclassified Prevotella (metagenomic species pangenome msp_0137)
24 reactions.
The model file names no subsystems; reactions are grouped by the subsystem or pathway that their identifiers have in BiGG, VMH, KEGG or MetaCyc, so a group may be only a fragment of its pathway.

reaction | equation | compartment | EC | gene rule | PMID
rxn00211: UDPglucose:NAD+ oxidoreductase | H2O + 2 NAD + UDP-glucose → 2 NADH + 3 H+ + UDPglucuronate | cytosol | 1.1.1.22 | - | -
rxn01041: D-xylose:NAD+ 1-oxidoreductase | NAD + Xylose ⇌ NADH + H+ + D-Xylonolactone | cytosol | 1.1.1.175, 1.1.1.121 | - | -
rxn01042: D-xylose:NADP+ 1-oxidoreductase | NADP + Xylose ⇌ NADPH + H+ + D-Xylonolactone | cytosol | 1.1.1.179 | - | -
rxn01751: D-Xylonolactone lactonohydrolase | H2O + D-Xylonolactone → H+ + D-Xylonate | cytosol | 3.1.1.68 | - | -
rxn01044: D-Xylose ketol-isomerase | Xylose ⇌ D-Lyxulose | cytosol | 5.3.1.5 | - | -
rxn01199: ATP:D-xylulose 5-phosphotransferase | ATP + D-Lyxulose → ADP + D-Xylulose5-phosphate | cytosol | 2.7.1.17 | - | -
rxn04082: L-ribulose-5-phosphate 4-epimerase | L-ribulose-5-phosphate ⇌ D-Xylulose5-phosphate | cytosol | 5.1.3.4 | - | -
rxn01114: ATP:D-ribulose 5-phosphotransferase | ATP + D-Ribulose → ADP + D-Ribulose5-phosphate | cytosol | 2.7.1.16, 2.7.1.47 | - | -
rxn01122: D-Altronate hydro-lyase | D-Altronate → H2O + 2-keto-3-deoxygluconate | cytosol | 4.2.1.7 | - | -
rxn01292: L-Arabinose ketol-isomerase | L-Arabinose ⇌ L-Ribulose | cytosol | 5.3.1.4 | - | -
rxn01763: ATP:L-ribulose 5-phosphotransferase | ATP + L-Ribulose → ADP + L-ribulose-5-phosphate | cytosol | 2.7.1.16 | - | -
rxn01390: ATP:L-rhamnulose 1-phosphotransferase | ATP + L-Lyxulose ⇌ ADP + L-Xylulose 1-phosphate | cytosol | 2.7.1.5 | - | -
rxn01308: L-Xylulose 1-phosphate lactaldehyde-lyase | L-Xylulose 1-phosphate → Glycerone-phosphate + Glycolaldehyde | cytosol | 4.1.2.19 | - | -
rxn01775: D-Mannonate:NAD+ 5-oxidoreductase | NAD + D-Mannonate ⇌ NADH + H+ + D-Fructuronate | cytosol | 1.1.1.57 | - | -
rxn01080: D-Glucuronate ketol-isomerase | Glucuronate ⇌ D-Fructuronate | cytosol | 5.3.1.12 | - | -
rxn01857: D-Altronate:NAD+ 3-oxidoreductase | NAD + D-Altronate ⇌ NADH + H+ + D-Tagaturonate | cytosol | 1.1.1.58 | - | -
rxn01457: D-Galacturonate ketol-isomerase | D-Galacturonate ⇌ D-Tagaturonate | cytosol | 5.3.1.12 | - | -
rxn02089: CTP:D-ribitol-5-phosphate cytidylyltransferase | CTP + Ribitol 5-phosphate ⇌ PPi + CDP-ribitol | cytosol | 2.7.7.40 | - | -
rxn03042: 4-(4-Deoxy-alpha-D-gluc-4-enuronosyl)-D-galacturonate lyase | 4-(4-Deoxy-alpha-D-gluc-4-enuronosyl)-D-galacturonate → 2 5-Dehydro-4-deoxy-D-glucuronate | cytosol | 4.2.2.6 | - | -
rxn03043: 5-Dehydro-4-deoxy-D-glucuronate ketol-isomerase | 5-Dehydro-4-deoxy-D-glucuronate ⇌ 2,5-Diketo-3-deoxy-D-gluconate | cytosol | 5.3.1.17 | - | -
rxn01124: 2-Dehydro-3-deoxy-D-gluconate:NAD+ 5-oxidoreductase | NADH + H+ + 2,5-Diketo-3-deoxy-D-gluconate → NAD + 2-keto-3-deoxygluconate | cytosol | 1.1.1.125, 1.1.1.127 | - | -
rxn03885: D-mannonate hydro-lyase | D-Mannonate → H2O + 2-keto-3-deoxygluconate | cytosol | 4.2.1.8 | - | -
rxn05122 | H2O + Digalacturonate → 2 D-Galacturonate | cytosol | 3.2.1.67 | - | -
rxn06005: beta-D-Glucuronoside glucuronosohydrolase | H2O + Glucuronide → Alcohol + Glucuronate | cytosol | 3.2.1.31 | - | -